Lipids in Neorhizobium galegae bv orientalis str HAMBI 540
Subsystem of EMBL GEMs Neorhizobium galegae bv orientalis str HAMBI 540, a genome-scale metabolic model of Neorhizobium galegae bv orientalis str HAMBI 540. It holds 3 reactions and 3 genes.
The model file names no subsystems; reactions are grouped by the subsystem or pathway that their identifiers have in BiGG, VMH, KEGG or MetaCyc, so a group may be only a fragment of its pathway.

1. Acetyl CoA C acyltransferase  dodecanoyl CoA (ACACT6r_1)
   Acetyl-CoA + Dodecanoyl CoA n C120CoA <=> 3-Oxotetradecanoyl-CoA + CoA  (cytosol)

2. Acyl CoA dehydrogenase  2 methylbutnoyl CoA (ACOAD20), EC 1.3.99.2
   O2 + 2 2-Methylbutanoyl-CoA => 2 H2O + 2 Trans-2-Methylbut-2-enoyl-CoA  (cytosol)
   Genes: WP_041363832.1 or WP_041366105.1

3. Acyl CoA dehydrogenase  dodecanoyl CoA (ACOAD5_1)
   NAD+ + Dodecanoyl CoA n C120CoA <=> H+ + NADH + Trans Dodec 2 enoyl CoA  (cytosol)
   Genes: WP_038591255.1

Genes: WP_041363832.1, WP_041366105.1, WP_038591255.1